Methionine biosynthesis II

Organism: Ananas comosus
Source: Plant Reactome R-ACO-1119400; GO: L-methionine biosynthetic process (GO:0071265)

Inferred computationally, by protein orthology, from the curated rice pathway; names of forms and residue numbers follow that pathway's proteins.

Part of: Amino acid biosynthesis

Steps, following the curated links (steps without a link are placed after those that make their inputs):

Step 1. cystathionine beta-lyase
Equation: H2O + CYSTA -> L-homocysteine + NH3 + PYR
Compartment: plastid stroma
Catalyst: aminotransferase (LOC_OS11G35040.1) [cytosol]
Where:
  CYSTA = cystathionine
  PYR = pyruvate
  aminotransferase (LOC_OS11G35040.1) = any of Aco020093.1.path1, Aco026531.1.path1
Next: step 2, step 3

Step 2. 5-methyltetrahydropteroyltriglutamate--homocysteine S-methyltransferase
Equation: LHCYS + 5-methyltetrahydropteroyltri-L-glutamate -> L-Met + tetrahydropteroyltri-L-glutamate
Compartment: cytosol
Catalyst: Homologues of 5-methyltetrahydropteroyltriglutamate--homocysteine methyltransferase (LOC_OS12G42876.1), 5-methyltetrahydropteroyltriglutamate-homocysteine S-methyltransferase activity (EC 2.1.1.14)
Where:
  LHCYS = L-homocysteine
  5-methyltetrahydropteroyltri-L-glutamate = 5-methyltetrahydropteroyltri-L-glutamic acid
  L-Met = L-methionine zwitterion
  tetrahydropteroyltri-L-glutamate = tetrahydropteroyltri-L-glutamic acid
  Homologues of 5-methyltetrahydropteroyltriglutamate--homocysteine methyltransferase (LOC_OS12G42876.1) = any of LOC109712695, LOC109715180
Follows, from another pathway: Adenosylhomocysteinase (in S-adenosyl-L-methionine cycle)
Leads on, in another pathway, to: Methionine adenosyltransferase (in Methionine salvage pathway)

Step 3. S-methyl-L-methionine+L-homocysteine->L-methionine
Equation: LHCYS + SMM -> L-Met
Compartment: cytosol
Catalyst: homocysteine S-methyltransferase, S-adenosylmethionine-homocysteine S-methyltransferase activity (EC 2.1.1.10)
Where:
  SMM = S-methyl-L-methionine zwitterion
  homocysteine S-methyltransferase = any of Aco005201.1.path1, Aco004255.1.path1
Follows, from another pathway: Methionine S-methyltransferase (in S-methylmethionine cycle)
Leads on, in another pathway, to: Methionine S-methyltransferase (in S-methylmethionine cycle)

Step 4. homoserine kinase
Equation: homoserine + ATP -> O-phospho-L-homoserine + ADP
Compartment: plastid stroma
Catalyst: Aco009214.1.path1 [cytosol], homoserine kinase activity (EC 2.7.1.39)
Where:
  homoserine = L-homoserine
Follows, from another pathway: homoserine dehydrogenase (in Homoserine biosynthesis)
Leads on, in another pathway, to: threonine synthase (in Threonine biosynthesis from homoserine)

Step 5. homocysteine S-methyltransferase
Equation: LHCYS + AdoMet -> AdoHcy + L-Met
Compartment: cytosol
Catalyst: homocysteine S-methyltransferase
Where:
  AdoMet = S-adenosyl-L-methionine zwitterion
  AdoHcy = S-adenosyl-L-homocysteine zwitterion

Genes (7): Aco004255.1.path1, Aco005201.1.path1, Aco009214.1.path1, Aco020093.1.path1, Aco026531.1.path1, LOC109712695, LOC109715180